MapMan bin: Cell wall organisation > lignin > monolignol biosynthesis > cinnamoyl-CoA reductase (CCR)
Species: Quercus lobata
Database: MapMan bin assignment (PLAZA 5.0)
Identifier: 21.6.1.5
Parent bin: Cell wall organisation > lignin > monolignol biosynthesis

Genes assigned to this bin (1):
- CCR2 (cinnamoyl coa reductase)
